7,8-dihydroneopterin triphosphate biosynthesis in Allochromatium warmingii

Class: Cofactor biosynthesis. Proteins placed by automatic annotation (unreviewed entries).

Sub-pathway: 7,8-dihydroneopterin triphosphate from GTP
Step 1 of 1: GTP cyclohydrolase I (EC 3.5.4.16). Genes: folE2 (SAMN05421644_10642, A0A1H3CKM6)
  GTP + H2O = 7,8-dihydroneopterin 3'-triphosphate + formate + H(+) [RHEA:17473]
